Organism: Bifidobacterium biavatii DSM 23969. Proteins placed by automatic annotation (unreviewed entries).

Sub-pathway: (R)-pantoate from 3-methyl-2-oxobutanoate
Step 2 of 2: 2-dehydropantoate 2-reductase (EC 1.1.1.169). Genes: BBIA_0862 (A0A087A0Y9)
  (R)-pantoate + NADP(+) = 2-dehydropantoate + NADPH + H(+) [RHEA:16233]

Pathway: (R)-pantothenate biosynthesis (cofactor biosynthesis) in Bifidobacterium biavatii DSM 23969.
